L-tryptophan degradation via kynurenine pathway in Bordetella genomosp. 4

Class: Amino-acid degradation. Proteins placed by automatic annotation (unreviewed entries).

Sub-pathway: L-kynurenine from L-tryptophan
Step 1 of 2: tryptophan 2,3-dioxygenase (EC 1.13.11.11). Genes: kynA (CAL20_17520, A0A261TX66)
  L-tryptophan + O2 = N-formyl-L-kynurenine [RHEA:24536]
Step 2 of 2: arylformamidase (EC 3.5.1.9). Genes: kynB (CAL20_17515, A0A261TYE1)
  N-formyl-L-kynurenine + H2O = L-kynurenine + formate + H(+) [RHEA:13009]
